Bacterial secretion system - Marvinbryantia formatexigens
KEGG pathway mfor03070
Organism: Marvinbryantia formatexigens (Prokaryotes > Bacteria > Clostridia > Marvinbryantia)
Derived from the reference map by orthology, which does not show that the pathway is active here.
Only part of this genome's gene assignments is listed here.
Class: Environmental Information Processing > Membrane transport

## Genes
* secA (NQ534_16420): preprotein translocase subunit SecA [K03070; EC 7.4.2.8]
* secY (NQ534_15890): preprotein translocase subunit SecY [K03076]
* ffh (NQ534_19025): signal recognition particle protein [K03106; EC 3.6.5.4]
* ftsY (NQ534_19010): fused signal recognition particle receptor [K03110]
* NQ534_14335: type IV secretory system conjugative DNA transfer family protein [K03205; EC 7.4.2.8]
* yajC (NQ534_20215): preprotein translocase subunit YajC [K03210]
